MapMan bin: RNA biosynthesis > transcriptional regulation > transcription factor (HSF)
Species: Elaeis guineensis
Database: MapMan bin assignment (PLAZA 5.0)
Identifier: 15.5.13
Parent bin: RNA biosynthesis > transcriptional regulation

Genes assigned to this bin (29):
p5.00_sc00189_p0005 p5.00_sc00001_p0668 p5.00_sc00001_p0173 p5.00_sc00053_p0007 p5.00_sc00018_p0013 p5.00_sc00002_p0334 p5.00_sc19166_p0001 p5.00_sc00059_p0106 p5.00_sc00101_p0040 p5.00_sc00024_p0031 p5.00_sc00018_p0038 p5.00_sc02077_p0001 p5.00_sc00001_p0081 p5.00_sc00127_p0084 p5.00_sc02077_p0002 p5.00_sc00002_p0074 p5.00_sc00016_p0143 p5.00_sc00082_p0045 p5.00_sc00557_p0001 p5.00_sc00011_p0170 p5.00_sc00119_p0006 p5.00_sc00187_p0009 p5.00_sc00101_p0054 p5.00_sc00058_p0062 p5.00_sc00124_p0001
p5.00_sc00072_p0009 p5.00_sc00696_p0012 p5.00_sc00012_p0025 p5.00_sc00094_p0029
